MapMan bin: Protein modification > phosphorylation > protein serine/threonine phosphatase superfamily > PPP Fe-Zn-dependent phosphatase families > PP2A-class  phosphatase complexes > catalytic component C
Species: Zea mays
Database: MapMan bin assignment (MapMan store resource 537)
Identifier: 18.4.25.1.2.5
Parent bin: Protein modification > phosphorylation > protein serine/threonine phosphatase superfamily > PPP Fe-Zn-dependent phosphatase families > PP2A-class  phosphatase complexes

Genes assigned to this bin (5):
- LOC100282302 (uncharacterized LOC100282302)
- LOC100282834 (PP2Ac-5 - Phosphatase 2A isoform 5 belonging to family 2)
- LOC100283820 (uncharacterized LOC100283820)
- LOC100381284 (putative serine/threonine protein phosphatase superfamily protein)
- LOC100272765 (putative serine/threonine protein phosphatase superfamily protein)
